One subsystem of EMBL GEMs Marinobacter mobilis CGMCC 1 7059, a genome-scale metabolic model of Marinobacter mobilis CGMCC 1 7059: 25 reactions and 19 genes.
The model file names no subsystems; reactions are grouped by the subsystem or pathway that their identifiers have in BiGG, VMH, KEGG or MetaCyc, so a group may be only a fragment of its pathway.

- H2O + Two disacharide linked murein units, pentapeptide crosslinked tetrapeptide (A2pm->D-ala) (middle of chain) -> Two linked disacharide pentapeptide and tetrapeptide murein units (uncrosslinked, middle of chain) in the periplasm. Murein D,D-endopeptidase (murein5px4p) (periplasm), encoded by WP_091810982.1 or WP_091814467.1.
- H2O + Three disacharide linked murein units (tetrapeptide crosslinked tetrapeptide (A2pm->D-ala) & tetrapeptide corsslinked tetrapeptide (A2pm->D-ala)) (middle of chain) -> Three disacharide linked murein units (tetrapeptide crosslinked tetrapeptide (A2pm->D-ala), one uncrosslinked tetrapaptide) (middle of chain) in the periplasm. Murein D,D-endopeptidase (murein4px4px4p) (periplasm), encoded by WP_091810982.1 or WP_091814467.1.
- Three disacharide linked murein units (tetrapeptide crosslinked tetrapeptide (A2pm->D-ala), one uncrosslinked tetrapaptide) (middle of chain) -> N-Acetyl-D-glucosamine(anhydrous)N-Acetylmuramyl-tetrapeptide + Two disacharide linked murein units, tetrapeptide corsslinked tetrapeptide (A2pm->D-ala) (middle of chain) in the periplasm. Murein lytic transglycosylase (murein4px4p4p) (periplasm), encoded by WP_091811346.1 or WP_091811501.1 or WP_091812093.1 or WP_091812152.1 or WP_091817605.1.
- N-Acetyl-D-glucosamine(anhydrous)N-Acetylmuramyl-tetrapeptide + H2O -> L-alanine-D-glutamate-meso-2,6-diaminoheptanedioate-D-alanine + N-Acetyl-D-glucosamine(anhydrous)N-Acetylmuramic acid in the periplasm. N-Acetyl-D-glucosamine(anhydrous)N-Acetylmuramyl-tetrapeptide amidase (periplasm), encoded by WP_091811712.1.
- ATP [cytosol] + H2O [cytosol] + L-alanine-D-glutamate-meso-2,6-diaminoheptanedioate-D-alanine [periplasm] -> L-alanine-D-glutamate-meso-2,6-diaminoheptanedioate-D-alanine [cytosol] + ADP [cytosol] + H+ [cytosol] + Phosphate [cytosol]. Tetrapeptide (LalaDgluMdapDala) transport via ABC system (periplasm), no gene assigned.
- L-alanine-D-glutamate-meso-2,6-diaminoheptanedioate-D-alanine + ATP + UDP-N-acetylmuramate -> ADP + H+ + Phosphate + UDP-N-acetylmuramoyl-L-alanyl-D-gamma-glutamyl-meso-2,6-diaminopimelate-D-alanine in the cytosol. UDP-N-acetylmuramate:L-alanyl-gamma-D-glutamyl-meso-diaminopimelate-D-alanine ligase, encoded by WP_091816837.1.
- H2O + UDP-N-acetylmuramoyl-L-alanyl-D-gamma-glutamyl-meso-2,6-diaminopimelate-D-alanine -> D-Alanine + UDP-N-acetylmuramoyl-L-alanyl-D-gamma-glutamyl-meso-2,6-diaminopimelate in the cytosol. UDP-N-acetylmuramoyl-L-alanyl-D-gamma-glutamyl-meso-2,6-diaminopimelate-D-alanine L,D-carboxypeptidase, no gene assigned.
- N-Acetyl-D-glucosamine(anhydrous)N-Acetylmuramic acid [periplasm] + H+ [periplasm] -> N-Acetyl-D-glucosamine(anhydrous)N-Acetylmuramic acid [cytosol] + H+ [cytosol]. GlcNAc-anhMurNAc transport in via proton symport (periplasm), encoded by WP_091817168.1.
- N-Acetyl-D-glucosamine(anhydrous)N-Acetylmuramic acid + H2O -> N-Acetyl-D-glucosamine + 1,6-anhydrous-N-Acetylmuramate in the cytosol. N-Acetyl-D-glucosamine(anhydrous)N-Acetylmuramyl beta -1,4-N-acetylglucosaminidase, no gene assigned.
- N-Acetyl-D-glucosamine + ATP -> N-Acetyl-D-glucosamine 6-phosphate + ADP + H+ in the cytosol. N-acetylglucosamine kinase (EC 2.7.1.59), encoded by WP_091817767.1.
- 1,6-anhydrous-N-Acetylmuramate + ATP + H2O -> N-acetylmuramate 6-phosphate + ADP + H+ in the cytosol. 1,6-anhydrous-N-Acetylmuramate kinase, encoded by WP_091812591.1.
- N-Acetyl-D-glucosamine(anhydrous)N-Acetylmuramyl-tetrapeptide [periplasm] + H+ [periplasm] -> N-Acetyl-D-glucosamine(anhydrous)N-Acetylmuramyl-tetrapeptide [cytosol] + H+ [cytosol]. GlcNAc-anhMurNAc tetrapeptide transport in via proton symport (periplasm), encoded by WP_091817168.1.
- N-Acetyl-D-glucosamine(anhydrous)N-Acetylmuramyl-tetrapeptide + H2O -> L-alanine-D-glutamate-meso-2,6-diaminoheptanedioate-D-alanine + N-Acetyl-D-glucosamine(anhydrous)N-Acetylmuramic acid in the cytosol. N-Acetyl-D-glucosamine(anhydrous)N-Acetylmuramyl-tetrapeptide amidase, encoded by WP_091811908.1.
- H2O + Two disacharide linked murein units, tetrapeptide corsslinked tetrapeptide (A2pm->D-ala) (middle of chain) -> Two linked disacharide tetrapeptide murein units (uncrosslinked, middle of chain) in the periplasm. Murein D,D-endopeptidase (murein4px4p) (periplasm), encoded by WP_091810982.1 or WP_091814467.1.
- Two linked disacharide tetrapeptide murein units (uncrosslinked, middle of chain) -> 2 N-Acetyl-D-glucosamine(anhydrous)N-Acetylmuramyl-tetrapeptide in the periplasm. Murein lytic transglycosylase (murein4p4p) (periplasm), encoded by WP_091811346.1 or WP_091811501.1 or WP_091812093.1 or WP_091812152.1 or WP_091817605.1.
- H2O + Two disacharide linked murein units, pentapeptide corsslinked tripeptide (A2pm->A2pm) (middle of chain) -> Two linked disacharide pentapeptide and tripeptide murein units (uncrosslinked, middle of chain) in the periplasm. Murein L,D-endopeptidase (murein5px3p) (periplasm), encoded by WP_091811370.1 or WP_091812037.1 or WP_091812590.1 or WP_091813706.1 or WP_091813741.1 or WP_091816701.1.
- Two linked disacharide tetrapeptide and tripeptide murein units (uncrosslinked, middle of chain) -> N-Acetyl-D-glucosamine(anhydrous)N-Acetylmuramyl-tripeptide + N-Acetyl-D-glucosamine(anhydrous)N-Acetylmuramyl-tetrapeptide in the periplasm. Murein lytic transglycosylase (murein4p3p) (periplasm), encoded by WP_091811346.1 or WP_091811501.1 or WP_091812093.1 or WP_091812152.1 or WP_091817605.1.
- N-Acetyl-D-glucosamine(anhydrous)N-Acetylmuramyl-tripeptide + H2O -> L-alanine-D-glutamate-meso-2,6-diaminoheptanedioate + N-Acetyl-D-glucosamine(anhydrous)N-Acetylmuramic acid in the periplasm. N-Acetyl-D-glucosamine(anhydrous)N-Acetylmuramyl-tripeptide amidase (periplasm), encoded by WP_091811712.1.
- ATP [cytosol] + H2O [cytosol] + L-alanine-D-glutamate-meso-2,6-diaminoheptanedioate [periplasm] -> L-alanine-D-glutamate-meso-2,6-diaminoheptanedioate [cytosol] + ADP [cytosol] + H+ [cytosol] + Phosphate [cytosol]. Tripeptide (LalaDgluMdap) transport via ABC system (periplasm), no gene assigned.
- L-alanine-D-glutamate-meso-2,6-diaminoheptanedioate + ATP + UDP-N-acetylmuramate -> ADP + H+ + Phosphate + UDP-N-acetylmuramoyl-L-alanyl-D-gamma-glutamyl-meso-2,6-diaminopimelate in the cytosol. UDP-N-acetylmuramate:L-alanyl-gamma-D-glutamyl-meso-diaminopimelate ligase, encoded by WP_091816837.1.
- N-Acetyl-D-glucosamine(anhydrous)N-Acetylmuramyl-tripeptide [periplasm] + H+ [periplasm] -> N-Acetyl-D-glucosamine(anhydrous)N-Acetylmuramyl-tripeptide [cytosol] + H+ [cytosol]. GlcNAc-anhMurNAc tripeptide transport in via proton symport (periplasm), encoded by WP_091817168.1.
- N-Acetyl-D-glucosamine(anhydrous)N-Acetylmuramyl-tripeptide + H2O -> L-alanine-D-glutamate-meso-2,6-diaminoheptanedioate + N-Acetyl-D-glucosamine(anhydrous)N-Acetylmuramic acid in the cytosol. N-Acetyl-D-glucosamine(anhydrous)N-Acetylmuramyl-tripeptide amidase, encoded by WP_091811908.1.
- N-Acetyl-D-glucosamine(anhydrous)N-Acetylmuramyl-tripeptide + H2O -> N-Acetyl-D-glucosamine + 1,6-anhydrous-N-Acetylmuramyl-tripeptide in the cytosol. N-Acetyl-D-glucosamine(anhydrous)N-Acetylmuramyl-tripeptide beta -1,4-N-acetylglucosaminidase, no gene assigned.
- 1,6-anhydrous-N-Acetylmuramyl-tripeptide + H2O -> L-alanine-D-glutamate-meso-2,6-diaminoheptanedioate + 1,6-anhydrous-N-Acetylmuramate in the cytosol. Anhydrous-N-Acetylmuramyl-tripeptide amidase, encoded by WP_091811908.1.
- Two linked disacharide tripeptide murein units (uncrosslinked, middle of chain) -> 2 N-Acetyl-D-glucosamine(anhydrous)N-Acetylmuramyl-tripeptide in the periplasm. Murein lytic transglycosylase (murein3p3p) (periplasm), encoded by WP_091811346.1 or WP_091811501.1 or WP_091812093.1 or WP_091812152.1 or WP_091817605.1.

Subsystem: Murein Recycling